LOC105043589 targets
Elaeis guineensis, PlantRegMap

Product: NAC domain-containing protein 7
Method: promoter scan with the factor's binding motif, no further support

Genes with the motif in their promoter (289):
LOC105032115, LOC105032272, LOC105032389, LOC105032605, LOC105032722, LOC105032768, LOC105032809, LOC105032915, LOC105032978, LOC105033188, LOC105033297, LOC105033303, LOC105033304, LOC105033371, LOC105033629, LOC105033832, LOC105033954, LOC105034087, LOC105034132, LOC105034139, LOC105034344, LOC105034381, LOC105034407, LOC105034755, LOC105034982,
LOC105035166, LOC105035402, LOC105035405, LOC105035408, LOC105035460, LOC105035469, LOC105035488, LOC105035855, LOC105035998, LOC105036092, LOC105036114, LOC105036527, LOC105036638, LOC105036786, LOC105036844, LOC105037018, LOC105037198, LOC105037237, LOC105037306, LOC105037403, LOC105037448, LOC105037482, LOC105037552, LOC105038191, LOC105038229,
LOC105038265, LOC105038396, LOC105038463, LOC105038519, LOC105038837, LOC105039073, LOC105039183, LOC105039193, LOC105039199, LOC105039266, LOC105039283, LOC105039389, LOC105039450, LOC105039553, LOC105039599, LOC105039656, LOC105039658, LOC105039718, LOC105039736, LOC105039857, LOC105039983, LOC105040030, LOC105040045, LOC105040230, LOC105040237,
LOC105040271, LOC105040297, LOC105040370, LOC105040500, LOC105040524, LOC105040526, LOC105040527, LOC105040566, LOC105040659, LOC105040732, LOC105040752, LOC105040771, LOC105040844, LOC105041004, LOC105041045, LOC105041083, LOC105041171, LOC105041280, LOC105041358, LOC105041422, LOC105041719, LOC105041742, LOC105041783, LOC105041806, LOC105041824,
LOC105042001, LOC105042093, LOC105042184, LOC105042188, LOC105042228, LOC105042312, LOC105042626, LOC105042690, LOC105042784, LOC105043137, LOC105043213, LOC105043417, LOC105043459, LOC105043460, LOC105043578, LOC105043649, LOC105043748, LOC105043853, LOC105043951, LOC105044088, LOC105044223, LOC105044252, LOC105044338, LOC105044438, LOC105044442,
LOC105044529, LOC105044767, LOC105044939, LOC105045223, LOC105045417, LOC105045449, LOC105045591, LOC105045592, LOC105045703, LOC105045753, LOC105045757, LOC105045786, LOC105045906, LOC105045953, LOC105045954, LOC105046115, LOC105046151, LOC105046251, LOC105046326, LOC105046484, LOC105046546, LOC105046681, LOC105046818, LOC105046855, LOC105046932,
LOC105046935, LOC105047028, LOC105047204, LOC105047327, LOC105047336, LOC105047342, LOC105047386, LOC105047454, LOC105047622, LOC105047715, LOC105047977, LOC105047991, LOC105048021, LOC105048094, LOC105048169, LOC105048192, LOC105048194, LOC105048215, LOC105048260, LOC105048373, LOC105048491, LOC105048503, LOC105048606, LOC105048675, LOC105048733,
LOC105048744, LOC105048774, LOC105048902, LOC105048969, LOC105049261, LOC105049380, LOC105049465, LOC105049682, LOC105049761, LOC105049957, LOC105050017, LOC105050055, LOC105050061, LOC105050139, LOC105050209, LOC105050517, LOC105050628, LOC105050705, LOC105050732, LOC105050879, LOC105051023, LOC105051079, LOC105051232, LOC105051255, LOC105051472,
LOC105051712, LOC105051714, LOC105051723, LOC105051752, LOC105052250, LOC105052656, LOC105052971, LOC105053024, LOC105053093, LOC105053095, LOC105053200, LOC105053462, LOC105053559, LOC105053699, LOC105053750, LOC105053766, LOC105053997, LOC105054001, LOC105054111, LOC105054164, LOC105054258, LOC105054270, LOC105054302, LOC105054670, LOC105054760,
LOC105054843, LOC105055132, LOC105055213, LOC105055236, LOC105055257, LOC105055429, LOC105055472, LOC105055618, LOC105055639, LOC105055697, LOC105055735, LOC105055836, LOC105056100, LOC105056154, LOC105056394, LOC105056420, LOC105056706, LOC105056818, LOC105057028, LOC105057094, LOC105057229, LOC105057403, LOC105057438, LOC105057582, LOC105057704,
LOC105057824, LOC105057885, LOC105057908, LOC105057931, LOC105058216, LOC105058375, LOC105058400, LOC105058423, LOC105058448, LOC105058640, LOC105058672, LOC105058749, LOC105058830, LOC105059090, LOC105059297, LOC105059304, LOC105059324, LOC105059401, LOC105059491, LOC105059525, LOC105059746, LOC105060086, LOC105060168, LOC105060222, LOC105060267,
LOC105060477, LOC105060710, LOC105060986, LOC105061046, LOC105061155, LOC105061156, LOC105061180, LOC105061501, LOC105061542, LOC105061557, LOC105061578, TRNAG-CCC, TRNAI-AAU, TRNAP-AGG
